Protoheme biosynthesis in Acinetobacter larvae

Class: Porphyrin-containing compound metabolism. Proteins placed by automatic annotation (unreviewed entries).

Sub-pathway: protoheme from protoporphyrin-IX
Step 1 of 1: protoporphyrin ferrochelatase (EC 4.98.1.1); coproporphyrin ferrochelatase (EC 4.99.1.9). Genes: hemH (BFG52_01840, A0A1B2M3P5)
  heme b + 2 H(+) = protoporphyrin IX + Fe(2+) [RHEA:22584]
  Fe-coproporphyrin III + 2 H(+) = coproporphyrin III + Fe(2+) [RHEA:49572]
